A KEGG organism pathway
Organism: Vibrio ziniensis (Prokaryotes > Bacteria > other Gammaproteobacteria > Vibrio)
The steps and any description are KEGG's general ones. This genome's genes are matched to them by orthology.
Only part of this genome's gene assignments is listed here.

Reactions:
Propenoyl-CoA <=> 3-Hydroxypropionyl-CoA. 3-Hydroxypropionyl-CoA <=> Propenoyl-CoA + H2O (R03045, EC 4.2.1.17). Catalysed by 3-hydroxyacyl-CoA dehydrogenase / enoyl-CoA hydratase / 3-hydroxybutyryl-CoA epimerase: fadJ (G5S32_04360); 3-hydroxyacyl-CoA dehydrogenase / enoyl-CoA hydratase / 3-hydroxybutyryl-CoA epimerase / enoyl-CoA isomerase: fadB (G5S32_14775).
beta-Alanine <=> 3-Oxopropanoate. beta-Alanine + 2-Oxoglutarate <=> 3-Oxopropanoate + L-Glutamate (R00908, EC 2.6.1.19). Catalysed by 4-aminobutyrate aminotransferase / (S)-3-amino-2-methylpropionate transaminase / 5-aminovalerate transaminase: gabT (G5S32_11365).
beta-Alanine => Pantothenate. ATP + (R)-Pantoate + beta-Alanine <=> AMP + Diphosphate + Pantothenate (R02473, EC 6.3.2.1). Catalysed by pantoate--beta-alanine ligase: panC (G5S32_02455).

The pathway described above: beta-Alanine metabolism - Vibrio ziniensis
KEGG pathway vzi00410
Class: Metabolism > Metabolism of other amino acids
